Organism: Vibrio brasiliensis LMG 20546. Proteins placed by automatic annotation (unreviewed entries).

Sub-pathway: phosphatidylglycerol from CDP-diacylglycerol
Step 2 of 2: phosphatidylglycerophosphatase (EC 3.1.3.27). Genes: VIBR0546_05803 (E8LQC0)
  a 1,2-diacyl-sn-glycero-3-phospho-(1'-sn-glycero-3'-phosphate) + H2O = a 1,2-diacyl-sn-glycero-3-phospho-(1'-sn-glycerol) + phosphate [RHEA:33751]

Pathway: phosphatidylglycerol biosynthesis (phospholipid metabolism) in Vibrio brasiliensis LMG 20546.
